# Alanine, aspartate and glutamate metabolism - Brevibacillus humidisoli
KEGG pathway bhui00250
Organism: Brevibacillus humidisoli (Prokaryotes > Bacteria > Bacilli > Brevibacillus)
The steps and any description are KEGG's general ones. This genome's genes are matched to them by orthology.
Class: Metabolism > Amino acid metabolism

## Reactions
* 4-Aminobutanoate <=> Succinate semialdehyde. 4-Aminobutanoate + 2-Oxoglutarate <=> Succinate semialdehyde + L-Glutamate (R01648, EC 2.6.1.19). Catalysed by 4-aminobutyrate aminotransferase: LOK74_16475; 4-aminobutyrate aminotransferase / (S)-3-amino-2-methylpropionate transaminase / 5-aminovalerate transaminase: gabT (LOK74_11770), gabT (LOK74_17855).
* L-Glutamate <=> Ammonia + 2-Oxoglutarate. L-Glutamate + NAD+ + H2O <=> 2-Oxoglutarate + Ammonia + NADH + H+ (R00243, EC 1.4.1.2). Catalysed by glutamate dehydrogenase: LOK74_10100.
* L-Glutamate <=> Ammonia + 2-Oxoglutarate. L-Glutamate + NADP+ + H2O <=> 2-Oxoglutarate + Ammonia + NADPH + H+ (R00248, EC 1.4.1.13). Catalysed by glutamate synthase (NADPH) large chain: gltB (LOK74_08920).
* L-Glutamine + 2-Oxoglutarate => L-Glutamate. 2 L-Glutamate + NADP+ <=> L-Glutamine + 2-Oxoglutarate + NADPH + H+ (R00114, EC 1.4.1.13). Catalysed by glutamate synthase (NADPH) large chain: gltB.
* L-Glutamate => L-Glutamine. ATP + L-Glutamate + Ammonia <=> ADP + Orthophosphate + L-Glutamine (R00253, EC 6.3.1.2). Catalysed by glutamine synthetase: glnA (LOK74_07080).
* L-Glutamine => Ammonia + L-Glutamate. L-Glutamine + H2O <=> L-Glutamate + Ammonia (R00256, EC 3.5.1.2, 6.3.5.5). Catalysed by glutaminase: glsA (LOK74_10940); carbamoyl-phosphate synthase large subunit: carB (LOK74_05545), LOK74_08450, carB (LOK74_18545); carbamoyl-phosphate synthase small subunit: carA (LOK74_05540), LOK74_18550; phosphoribosylformylglycinamidine synthase subunit PurQ / glutaminase: purQ (LOK74_00110).
* L-Glutamine => Carbamoyl phosphate. 2 ATP + L-Glutamine + HCO3- + H2O <=> 2 ADP + Orthophosphate + L-Glutamate + Carbamoyl phosphate (R00575, EC 6.3.5.5). Catalysed by carbamoyl-phosphate synthase large subunit: carB, LOK74_08450; carbamoyl-phosphate synthase small subunit: carA, LOK74_18550.
* 2-Oxoglutaramate => 2-Oxoglutarate. 2-Oxoglutaramate + H2O <=> 2-Oxoglutarate + Ammonia (R00269, EC 3.5.1.3). Catalysed by omega-amidase: LOK74_11505.
* L-Glutamine => D-Glucosamine 6-phosphate. L-Glutamine + D-Fructose 6-phosphate <=> L-Glutamate + D-Glucosamine 6-phosphate (R00768, EC 2.6.1.16). Catalysed by glutamine---fructose-6-phosphate transaminase (isomerizing): glmS (LOK74_22395).
* L-Glutamine => 5-Phosphoribosylamine. 5-Phosphoribosylamine + Diphosphate + L-Glutamate <=> L-Glutamine + 5-Phospho-alpha-D-ribose 1-diphosphate + H2O (R01072, EC 2.4.2.14). Catalysed by amidophosphoribosyltransferase: purF (LOK74_00120).
* (S)-1-Pyrroline-5-carboxylate <=> L-Glutamate. (S)-1-Pyrroline-5-carboxylate + NAD+ + 2 H2O <=> L-Glutamate + NADH + H+ (R00707, EC 1.2.1.88). Catalysed by 1-pyrroline-5-carboxylate dehydrogenase: pruA (LOK74_00260).
* (S)-1-Pyrroline-5-carboxylate <=> L-Glutamate. (S)-1-Pyrroline-5-carboxylate + NADP+ + 2 H2O <=> L-Glutamate + NADPH + H+ (R00708, EC 1.2.1.88). Catalysed by 1-pyrroline-5-carboxylate dehydrogenase: pruA.
* Pyruvate => L-Alanine. L-Alanine + NAD+ + H2O <=> Pyruvate + Ammonia + NADH + H+ (R00396, EC 1.4.1.1). Catalysed by alanine dehydrogenase: ald (LOK74_10425), ald (LOK74_17200).
* 2-Oxosuccinamate => Oxaloacetate. 2-Oxosuccinamate + H2O <=> Oxaloacetate + Ammonia (R00348, EC 3.5.1.3). Catalysed by omega-amidase: LOK74_11505.
* L-Aspartate <=> Oxaloacetate. L-Aspartate + 2-Oxoglutarate <=> Oxaloacetate + L-Glutamate (R00355, EC 2.6.1.1). Catalysed by aspartate aminotransferase: LOK74_09665.
* L-Aspartate => Oxaloacetate. L-Aspartate + H2O + Oxygen <=> Oxaloacetate + Ammonia + Hydrogen peroxide (R00357, EC 1.4.3.16, 1.4.3.2). Catalysed by L-aspartate oxidase: LOK74_21540; L-amino-acid oxidase: LOK74_16400.
* L-Asparagine => L-Aspartate. L-Asparagine + H2O <=> L-Aspartate + Ammonia (R00485, EC 3.5.1.1). Catalysed by L-asparaginase: LOK74_10095.
* L-Aspartate => Fumarate. L-Aspartate <=> Fumarate + Ammonia (R00490, EC 4.3.1.1). Catalysed by aspartate ammonia-lyase: LOK74_09190.
* L-Aspartate <=> D-Aspartate (R00491, EC 5.1.1.13). Catalysed by aspartate racemase: LOK74_13115.
* L-Aspartate <=> L-Asparagine. ATP + L-Aspartate + L-Glutamine + H2O <=> AMP + Diphosphate + L-Asparagine + L-Glutamate (R00578, EC 6.3.5.4). Catalysed by asparagine synthase (glutamine-hydrolysing): asnB (LOK74_02660), LOK74_04025, asnB (LOK74_11380), asnB (LOK74_12390).
* L-Aspartate => N6-(1,2-Dicarboxyethyl)-AMP. GTP + IMP + L-Aspartate <=> GDP + Orthophosphate + N6-(1,2-Dicarboxyethyl)-AMP (R01135, EC 6.3.4.4). Catalysed by adenylosuccinate synthase: LOK74_20695.
* N6-(1,2-Dicarboxyethyl)-AMP => Fumarate. N6-(1,2-Dicarboxyethyl)-AMP <=> Fumarate + AMP (R01083, EC 4.3.2.2). Catalysed by adenylosuccinate lyase: purB (LOK74_23965).
* L-Aspartate => N-Carbamoyl-L-aspartate. Carbamoyl phosphate + L-Aspartate <=> Orthophosphate + N-Carbamoyl-L-aspartate (R01397, EC 2.1.3.2). Catalysed by aspartate carbamoyltransferase catalytic subunit: LOK74_05530.
* L-Aspartate => N-(L-Arginino)succinate. ATP + L-Citrulline + L-Aspartate <=> AMP + Diphosphate + N-(L-Arginino)succinate (R01954, EC 6.3.4.5). Catalysed by argininosuccinate synthase: argG (LOK74_08280), LOK74_18525.
* N-(L-Arginino)succinate => Fumarate. N-(L-Arginino)succinate <=> Fumarate + L-Arginine (R01086, EC 4.3.2.1). Catalysed by argininosuccinate lyase: LOK74_02685, argH (LOK74_15015), argH (LOK74_18520).
